Succinyl-CoA degradation in Ptilorrhoa leucosticta

Class: Ketone metabolism. Proteins placed by automatic annotation (unreviewed entries).

Sub-pathway: acetoacetyl-CoA from succinyl-CoA
Step 1 of 1: 3-oxoacid CoA-transferase (EC 2.8.3.5). Genes: Oxct1 (PTILEU_R02167, A0A7K8M2R7)
  a 3-oxo acid + succinyl-CoA = a 3-oxoacyl-CoA + succinate [RHEA:24564]
  acetoacetate + succinyl-CoA = acetoacetyl-CoA + succinate [RHEA:25480]
